Organism: Acidovorax soli. Proteins placed by automatic annotation (unreviewed entries).

Other members. Genes: SAMN05421875_11666 (A0A1H4BZ44), HNP48_005558 (A0A7X0PJ56)

Pathway: nitrate reduction (assimilation) (nitrogen metabolism) in Acidovorax soli.
